One subsystem of EMBL GEMs Alicyclobacillus mali NBRC 102425, a genome-scale metabolic model of Alicyclobacillus mali NBRC 102425: 5 reactions and 7 genes.
The model file names no subsystems; reactions are grouped by the subsystem or pathway that their identifiers have in BiGG, VMH, KEGG or MetaCyc, so a group may be only a fragment of its pathway.

1. Lacaldehyde reductase (R-propane-1,2-diol forming), EC 1.1.1.77
   H+ + D-Lactaldehyde + NADH <=> (R)-Propane-1,2-diol + NAD+  (cytosol)
   Genes: WP_067850213.1

2. Methylglyoxal synthase, EC 4.2.3.3
   Dihydroxyacetone phosphate => Methylglyoxal + Phosphate  (cytosol)
   Genes: WP_067846776.1 (can also be spontaneous)

3. Aldose reductase (methylglyoxal), EC 1.1.1.-
   H+ + Methylglyoxal + NADPH => Acetol + NADP+  (cytosol)
   Genes: WP_067845994.1

4. Lactoylglutathione lyase, EC 4.4.1.5
   Reduced glutathione + Methylglyoxal => (R)-S-Lactoylglutathione  (cytosol)
   Genes: WP_067848622.1

5. Hydroxyacylglutathione hydrolase, EC 3.1.2.6
   H2O + (R)-S-Lactoylglutathione => Reduced glutathione + H+ + D-Lactate  (cytosol)
   Genes: WP_067847274.1 or WP_067849179.1 or WP_067850415.1

Subsystem: Methylglyoxal Metabolism